D-alanine biosynthesis in Allosphingosinicella deserti

Class: Amino-acid biosynthesis. Proteins placed by automatic annotation (unreviewed entries).

Sub-pathway: D-alanine from L-alanine
Step 1 of 1: alanine racemase (EC 5.1.1.1). Genes: alr (C7I55_16970, A0A2P7QLZ7), alr (C7I55_04045, A0A2P7QZZ1)
  L-alanine = D-alanine [RHEA:20249]
